Pathway: Nitrogen metabolism - Microbacterium foliorum
KEGG pathway mfol00910
Organism: Microbacterium foliorum (Prokaryotes > Bacteria > Actinomycetota > Microbacterium)
Derived from the reference map by orthology, which does not show that the pathway is active here.
Class: Metabolism > Energy metabolism

## Reactions
Nitrite => Ammonia. Ammonia + 3 NAD+ + 2 H2O <=> Nitrite + 3 NADH + 3 H+ (R00787, EC 1.7.1.15). Catalysed by nitrite reductase (NADH) large subunit: DXT68_08535, DXT68_08565; nitrite reductase (NADH) small subunit: nirD (DXT68_08560).
Ammonia => L-Glutamine. ATP + L-Glutamate + Ammonia <=> ADP + Orthophosphate + L-Glutamine (R00253, EC 6.3.1.2). Catalysed by glutamine synthetase: glnA (DXT68_08955), glnA (DXT68_08990).
L-Glutamate <=> Ammonia. L-Glutamate + NADP+ + H2O <=> 2-Oxoglutarate + Ammonia + NADPH + H+ (R00248, EC 1.4.1.13, 1.4.1.4). Catalysed by glutamate dehydrogenase (NADP+): DXT68_05220; glutamate synthase (NADPH) large chain: DXT68_08320; glutamate synthase (NADPH) small chain: DXT68_08315.
L-Glutamine => L-Glutamate. 2 L-Glutamate + NADP+ <=> L-Glutamine + 2-Oxoglutarate + NADPH + H+ (R00114, EC 1.4.1.13). Catalysed by glutamate synthase (NADPH) large chain: DXT68_08320; glutamate synthase (NADPH) small chain: DXT68_08315.
CO2 => HCO3-. HCO3- + H+ <=> CO2 + H2O (R10092, EC 4.2.1.1). Catalysed by carbonic anhydrase: DXT68_05415.
2-Nitropropane => Nitrite. Ethylnitronate + Oxygen + Reduced FMN <=> Acetaldehyde + Nitrite + FMN + H2O (R00025, EC 1.13.12.16). Catalysed by nitronate monooxygenase: DXT68_13675.
